Urea cycle in Onychostoma macrolepis

Class: Nitrogen metabolism. Proteins placed by automatic annotation (unreviewed entries).

Sub-pathway: (N(omega)-L-arginino)succinate from L-aspartate and L-citrulline
Step 1 of 1: argininosuccinate synthase (EC 6.3.4.5). Genes: G5714_006513 (A0A7J6D431)
  L-citrulline + L-aspartate + ATP = 2-(N(omega)-L-arginino)succinate + AMP + diphosphate + H(+) [RHEA:10932]

Sub-pathway: L-ornithine and urea from L-arginine
Step 1 of 1: arginase (EC 3.5.3.1). Genes: G5714_013591 (A0A7J6CF33), G5714_012799 (A0A7J6CHL6)
  L-arginine + H2O = urea + L-ornithine [RHEA:20569]

Not placed at a step:
Other members. Genes: G5714_010244 (A0A7J6CPW7)
